Organism: Aeromicrobium marinum DSM 15272. Proteins placed by automatic annotation (unreviewed entries).

Sub-pathway: AMP from ADP
Step 1 of 1: adenylate kinase (EC 2.7.4.3). Genes: adk (HMPREF0063_13028, E2SG69)
  AMP + ATP = 2 ADP [RHEA:12973]

Sub-pathway: AMP from adenine
Step 1 of 1: adenine phosphoribosyltransferase (EC 2.4.2.7). Genes: apt (HMPREF0063_10586, E2S9E6)
  AMP + diphosphate = 5-phospho-alpha-D-ribose 1-diphosphate + adenine [RHEA:16609]

Pathway: AMP biosynthesis via salvage pathway (purine metabolism) in Aeromicrobium marinum DSM 15272.
